N-acetylneuraminate metabolism in Ciconia maguari

Class: Amino-sugar metabolism. Proteins placed by automatic annotation (unreviewed entries).

Member: N-acylneuraminate cytidylyltransferase (EC 2.7.7.43). Genes: Cmas (CICMAG_R08030, A0A7L0AGD6)
  an N-acylneuraminate + CTP = a CMP-N-acyl-beta-neuraminate + diphosphate [RHEA:11344]
